A KEGG organism pathway
Organism: Phaseolus vulgaris (common bean) (Eukaryotes > Plants > Eudicots > Pea family)
The steps and any description are KEGG's general ones. This genome's genes are matched to them by orthology.

[Genes]
* 137807099: polyubiquitin [K08770]
* 137807100: polyubiquitin [K08770]
* 137810417: polyubiquitin 11 [K08770]
* 137828452: polyubiquitin [K08770]
* 137814587: ubiquitin-ribosomal protein eL40 fusion protein [K02927]
* 137820303: ubiquitin-ribosomal protein eL40 fusion protein-like [K02927]
* 137810564: ubiquitin-ribosomal protein eS31 fusion protein [K02977]
* 137810565: ubiquitin-ribosomal protein eS31 fusion protein [K02977]
* 137826464: ubiquitin-activating enzyme E1 2-like [K03178; EC 6.2.1.45]
* 137831508: ubiquitin-activating enzyme E1 1-like [K03178; EC 6.2.1.45]
* 137831509: ubiquitin-activating enzyme E1 1-like [K03178; EC 6.2.1.45]
* UBA1 (137831511): ubiquitin-activating enzyme E1 1-like isoform X1 [K03178; EC 6.2.1.45]
* 137812603: SUMO-activating enzyme subunit 1A-like [K10684; EC 6.2.1.45]
* SAE2 (137826541): SUMO-activating enzyme subunit 2 [K10685; EC 6.2.1.45]
* ECR1 (137806861): NEDD8-activating enzyme E1 catalytic subunit [K10686; EC 6.2.1.64]
* 137806607: ubiquitin-conjugating enzyme E2 2 isoform X1 [K10573; EC 2.3.2.23]
* 137807784: ubiquitin-conjugating enzyme E2 2-like [K10573; EC 2.3.2.23]
* 137810787: ubiquitin-conjugating enzyme E2 2-like [K10573; EC 2.3.2.23]
* 137837669: ubiquitin-conjugating enzyme E2 2 [K10573; EC 2.3.2.23]
* 137827885: uncharacterized protein [K06688; EC 2.3.2.23]
* UBC20 (137830354): ubiquitin-conjugating enzyme E2 20 [K06688; EC 2.3.2.23]
* 137808557: ubiquitin-conjugating enzyme E2-17 kDa-like [K06689; EC 2.3.2.23]
* 137820537: ubiquitin-conjugating enzyme E2 10 [K06689; EC 2.3.2.23]
* 137825819: ubiquitin-conjugating enzyme E2 10 [K06689; EC 2.3.2.23]
* 137827186: ubiquitin-conjugating enzyme E2 28 [K06689; EC 2.3.2.23]
* 137830474: ubiquitin-conjugating enzyme E2-17 kDa-like [K06689; EC 2.3.2.23]
* 137831877: ubiquitin-conjugating enzyme E2-17 kDa-like [K06689; EC 2.3.2.23]
* 137833281: ubiquitin-conjugating enzyme E2 28-like [K06689; EC 2.3.2.23]
* FUS9 (137812111): constitutive photomorphogenesis protein 10 [K20217; EC 2.3.2.23]
* 137816998: ubiquitin-conjugating enzyme E2 7 [K10575; EC 2.3.2.23]
* 137821320: ubiquitin-conjugating enzyme E2 7-like [K10575; EC 2.3.2.23]
* 137807848: ubiquitin-conjugating enzyme E2-23 kDa-like isoform X1 [K10576; EC 2.3.2.23]
* 137812654: ubiquitin-conjugating enzyme E2-23 kDa-like [K10576; EC 2.3.2.23]
* 137818945: ubiquitin-conjugating enzyme E2-23 kDa-like isoform X1 [K10576; EC 2.3.2.23]
* 137825646: ubiquitin-conjugating enzyme E2-23 kDa-like [K10576; EC 2.3.2.23]
* 137808284: SUMO-conjugating enzyme SCE1-like [K10577]
* 137810087: SUMO-conjugating enzyme SCE1 [K10577]
* 137807010: ubiquitin-conjugating enzyme E2 32-like [K10578; EC 2.3.2.23]
* 137831935: ubiquitin-conjugating enzyme E2 32-like isoform X1 [K10578; EC 2.3.2.23]
* 137818144: ubiquitin-conjugating enzyme E2 34-like [K04554; EC 2.3.2.23]
* UBC27 (137820806): ubiquitin-conjugating enzyme E2 27 [K04649; EC 2.3.2.23]
* 137808374: NEDD8-conjugating enzyme Ubc12 [K10579; EC 2.3.2.34]
* 137810189: NEDD8-conjugating enzyme Ubc12-like [K10579; EC 2.3.2.34]
* 137825569: ubiquitin-conjugating enzyme E2 35-like [K10580; EC 2.3.2.23]
* UBC36 (137835139): ubiquitin-conjugating enzyme E2 36 isoform X1 [K10580; EC 2.3.2.23]
* 137805521: putative ubiquitin-conjugating enzyme E2 38 [K10581; EC 2.3.2.24]
* 137805859: putative ubiquitin-conjugating enzyme E2 39 [K10581; EC 2.3.2.24]
* 137807018: putative ubiquitin-conjugating enzyme E2 38 [K10581; EC 2.3.2.24]
* 137811634: putative ubiquitin-conjugating enzyme E2 38 [K10581; EC 2.3.2.24]
* PHO2 (137812042): probable ubiquitin-conjugating enzyme E2 24 [K10581; EC 2.3.2.24]
* 137823288: probable ubiquitin-conjugating enzyme E2 26 [K10581; EC 2.3.2.24]
* UBC23 (137827654): probable ubiquitin-conjugating enzyme E2 23 [K10581; EC 2.3.2.24]
* 137832589: probable ubiquitin-conjugating enzyme E2 24 [K10581; EC 2.3.2.24]
* 137835275: probable ubiquitin-conjugating enzyme E2 26 [K10581; EC 2.3.2.24]
* UBC22 (137813772): ubiquitin-conjugating enzyme E2 22 [K10583; EC 2.3.2.23]
* 137811002: LOW QUALITY PROTEIN: probable ubiquitin-conjugating enzyme E2 16 [K10688; EC 2.3.2.23, 2.3.2.25]
* UPL7 (137814514): E3 ubiquitin-protein ligase UPL7 isoform X1 [K10588; EC 2.3.2.26]
* 137807049: E3 ubiquitin-protein ligase UPL6-like isoform X1 [K10589; EC 2.3.2.26]
* UPL6 (137831965): E3 ubiquitin-protein ligase UPL6 isoform X1 [K10589; EC 2.3.2.26]
* 137823026: E3 ubiquitin-protein ligase UPL3-like isoform X1 [K10590; EC 2.3.2.26]
* UPL4 (137829583): E3 ubiquitin-protein ligase UPL4 isoform X1 [K10590; EC 2.3.2.26]
* 137829584: E3 ubiquitin-protein ligase UPL4-like [K10590; EC 2.3.2.26]
* KAK (137832135): E3 ubiquitin-protein ligase UPL3 [K10590; EC 2.3.2.26]
* 137811697: E3 ubiquitin-protein ligase UPL1-like isoform X1 [K10592; EC 2.3.2.26]
* 137821658: E3 ubiquitin-protein ligase UPL1-like [K10592; EC 2.3.2.26]
* 137825634: E3 ubiquitin-protein ligase UPL1-like [K10592; EC 2.3.2.26]
* 137836939: probable ubiquitin conjugation factor E4 [K10597; EC 2.3.2.27]
* 137826807: E3 ubiquitin-protein ligase CHIP [K09561; EC 2.3.2.27]
* PUB49 (137810034): peptidyl-prolyl cis-trans isomerase CYP65 [K10598; EC 5.2.1.8]
* MAC3B (137827468): pre-mRNA-processing factor 19 [K10599; EC 2.3.2.27]
* 137811775: E3 ubiquitin-protein ligase SINA-like 10 [K04506; EC 2.3.2.27]
* 137817744: E3 ubiquitin-protein ligase SINAT2-like [K04506; EC 2.3.2.27]
* 137817990: E3 ubiquitin-protein ligase DIS1 [K04506; EC 2.3.2.27]
* 137820734: E3 ubiquitin-protein ligase SINAT5 [K04506; EC 2.3.2.27]
* 137824124: E3 ubiquitin-protein ligase SINAT5-like [K04506; EC 2.3.2.27]
* 137831909: E3 ubiquitin-protein ligase SINAT3-like [K04506; EC 2.3.2.27]
* 137834809: E3 ubiquitin-protein ligase DIS1-like isoform X1 [K04506; EC 2.3.2.27]
* COP1 (137823589): E3 ubiquitin-protein ligase COP1 isoform X1 [K10143; EC 2.3.2.27]
* 137806918: E3 ubiquitin-protein ligase MIEL1-like [K10144; EC 2.3.2.27]
* 137813379: probable E3 ubiquitin-protein ligase RZFP34 [K10144; EC 2.3.2.27]
* 137820596: probable E3 ubiquitin-protein ligase RZFP34 isoform X1 [K10144; EC 2.3.2.27]
* 137832350: E3 ubiquitin-protein ligase MIEL1 isoform X1 [K10144; EC 2.3.2.27]
* 137811450: E4 SUMO-protein ligase PIAL2 isoform X1 [K04706; EC 2.3.2.-]
* 137810316: ERAD-associated E3 ubiquitin-protein ligase HRD1B-like [K10601; EC 2.3.2.27]
* 137832686: RING-box protein 1a-like [K03868; EC 2.3.2.32]
* 137835542: RING-box protein 1a [K03868; EC 2.3.2.32]
* 137806901: cullin-1 [K03347]
* 137823131: cullin-1-like [K03347]
* 137808493: SKP1-like protein 1A [K03094]
* 137810939: SKP1-like protein 1B [K03094]
* 137821737: SKP1-like protein 14 [K03094]
* 137829192: SKP1-like protein 14 [K03094]
* 137829195: SKP1-like protein 7 [K03094]
* 137813461: F-box protein SKP2B-like [K03875]
* 137823018: F-box protein SKP2B-like [K03875]
* 137817026: uncharacterized protein [K03872]
* 137830465: ubiquitin [K03873]
* 137806440: cullin-3A-like [K03869]
* 137836891: cullin-3A-like [K03869]
* CUL4 (137832380): cullin-4 [K10609]
* DDB1A (137812282): DNA damage-binding protein 1 [K10610]
* DDB2 (137823516): protein DAMAGED DNA-BINDING 2 [K10140]
* ATCSA-1 (137821719): WD repeat-containing protein ATCSA-1 isoform X1 [K10570]
* DET1 (137810269): light-mediated development protein DET1 isoform X1 [K10571]
* 137830119: anaphase-promoting complex subunit 11 [K03358]
* 137814992: anaphase-promoting complex subunit 2 [K03349]
* 137810298: cell division cycle 20.1, cofactor of APC complex-like [K03363]
* 137814655: cell division cycle 20.2, cofactor of APC complex-like [K03363]
* 137830446: cell division cycle 20.2, cofactor of APC complex-like [K03363]
* 137837387: cell division cycle 20.2, cofactor of APC complex-like isoform X1 [K03363]
* 137807995: B-type cell cycle switch protein ccs52A [K03364]
* 137811372: B-type cell cycle switch protein ccs52A-like [K03364]
* FZR3 (137814981): B-type cell cycle switch protein ccs52B [K03364]
* EMB2771 (137824179): anaphase-promoting complex subunit 1 [K03348]
* HBT (137825555): cell division cycle protein 27 homolog B isoform X1 [K03350]
* 137837076: cell division cycle protein 27 homolog B-like [K03350]
* APC4 (137811975): anaphase-promoting complex subunit 4 isoform X1 [K03351]
* 137823422: anaphase-promoting complex subunit 5 [K03352]
* APC6 (137824872): anaphase-promoting complex subunit 6 [K03353]
* APC7 (137832364): anaphase-promoting complex subunit 7 isoform X1 [K03354]
* 137811387: anaphase-promoting complex subunit 8-like isoform X1 [K03355]
* 137830706: anaphase-promoting complex subunit 8-like isoform X1 [K03355]
* APC10 (137808397): anaphase-promoting complex subunit 10 [K03357]
* BNS (137814860): anaphase-promoting complex subunit 13 [K12456]

This pathway is Ubiquitin mediated proteolysis - Phaseolus vulgaris (common bean).
KEGG pathway pvu04120
Class: Genetic Information Processing > Folding, sorting and degradation
